Organism: Zea mays
Source: MapMan bin assignment (PLAZA 5.0)

Genes assigned to this bin (1):
- LOC100383955 (Protein phosphatase 2C 57)

MapMan bin: Photosynthesis > photophosphorylation > photosystem II > photosynthetic acclimation > regulatory phosphorylation > phosphatase (PPH1/TAP38)
Identifier: 1.1.1.5.1.3
Parent bin: Photosynthesis > photophosphorylation > photosystem II > photosynthetic acclimation > regulatory phosphorylation
